DTTP biosynthesis in Hyaloscypha variabilis F

Class: Pyrimidine metabolism. Proteins placed by automatic annotation (unreviewed entries).

Member: thymidylate synthase (EC 2.1.1.45). Genes: L207DRAFT_546382 (A0A2J6RBL5)
  dUMP + (6R)-5,10-methylene-5,6,7,8-tetrahydrofolate = 7,8-dihydrofolate + dTMP [RHEA:12104]
